Organism: Salinimicrobium sediminis. Proteins placed by automatic annotation (unreviewed entries).

Member: glycine hydroxymethyltransferase (EC 2.1.2.1). Genes: glyA (SAMN06296241_2115, A0A285X5G6)
  (6R)-5,10-methylene-5,6,7,8-tetrahydrofolate + glycine + H2O = (6S)-5,6,7,8-tetrahydrofolate + L-serine [RHEA:15481]
Member: methylenetetrahydrofolate reductase (NADH) (EC 1.5.1.54); methylenetetrahydrofolate reductase [NAD(P)H] (EC 1.5.1.20). Genes: SAMN06296241_2039 (A0A285X7U2)
  (6S)-5-methyl-5,6,7,8-tetrahydrofolate + NAD(+) = (6R)-5,10-methylene-5,6,7,8-tetrahydrofolate + NADH + H(+) [RHEA:19821]
Member: formate--tetrahydrofolate ligase (EC 6.3.4.3). Genes: fhs (SAMN06296241_1681, A0A285X561)
  (6S)-5,6,7,8-tetrahydrofolate + formate + ATP = (6R)-10-formyltetrahydrofolate + ADP + phosphate [RHEA:20221]
Member: methenyltetrahydrofolate cyclohydrolase (EC 3.5.4.9); methylenetetrahydrofolate dehydrogenase (NADP(+)) (EC 1.5.1.5). Genes: folD (SAMN06296241_2332, A0A285X650)
  (6R)-5,10-methenyltetrahydrofolate + H2O = (6R)-10-formyltetrahydrofolate + H(+) [RHEA:23700]
  (6R)-5,10-methylene-5,6,7,8-tetrahydrofolate + NADP(+) = (6R)-5,10-methenyltetrahydrofolate + NADPH [RHEA:22812]

Pathway: tetrahydrofolate interconversion (one-carbon metabolism) in Salinimicrobium sediminis.
